# Arachidonic acid metabolism - Bombus vancouverensis nearcticus
KEGG pathway bvan00590
Organism: Bombus vancouverensis nearcticus (Eukaryotes > Animals > Insects > Hymenoptera)
Derived from the reference map by orthology, which does not show that the pathway is active here.
Class: Metabolism > Lipid metabolism

Reactions
  Phosphatidylcholine <=> Arachidonate. Phosphatidylcholine + H2O <=> 1-Acyl-sn-glycero-3-phosphocholine + Arachidonate (R01317, EC 3.1.1.4). Catalysed by secretory phospholipase A2: Pla2 (117154783), GXIVsPLA2 (117160808), 117162105, 117163301, 117163908; calcium-independent phospholipase A2: iPLA2-VIA (117155003).
  Prostaglandin F2alpha => 15-Keto-prostaglandin F2alpha. Prostaglandin F2alpha + NAD+ <=> 15-Keto-prostaglandin F2alpha + NADH + H+ (R02683, EC 1.1.1.141). Catalysed by 15-hydroxyprostaglandin dehydrogenase (NAD): 117158961, 117158962, 117158963, 117158964, 117158966, 117158996.
  Prostaglandin H2 <=> Prostaglandin E2 (R02265, EC 5.3.99.3). Catalysed by microsomal prostaglandin-E synthase 2: Su(P) (117159705); cytosolic prostaglandin-E synthase: p23 (117163619).
  Prostaglandin E2 => (5Z,13E)-11alpha-Hydroxy-9,15-dioxoprost-5,13-dienoate. Prostaglandin E2 + NAD+ <=> (5Z,13E)-11alpha-Hydroxy-9,15-dioxoprost-5,13-dienoate + NADH + H+ (R02580, EC 1.1.1.141). Catalysed by 15-hydroxyprostaglandin dehydrogenase (NAD): 117158961, 117158962, 117158963, 117158964, 117158966, 117158996.
  (5Z,13E)-11alpha-Hydroxy-9,15-dioxoprost-5,13-dienoate => (5Z)-11alpha-Hydroxy-9,15-dioxoprostanoate. (5Z)-11alpha-Hydroxy-9,15-dioxoprostanoate + NAD+ <=> (5Z,13E)-11alpha-Hydroxy-9,15-dioxoprost-5,13-dienoate + NADH + H+ (R04556, EC 1.3.1.48). Catalysed by prostaglandin reductase 1: 117157777.
  (5Z,13E)-11alpha-Hydroxy-9,15-dioxoprost-5,13-dienoate => (5Z)-11alpha-Hydroxy-9,15-dioxoprostanoate. (5Z)-11alpha-Hydroxy-9,15-dioxoprostanoate + NADP+ <=> (5Z,13E)-11alpha-Hydroxy-9,15-dioxoprost-5,13-dienoate + NADPH + H+ (R04557, EC 1.3.1.48). Catalysed by prostaglandin reductase 1: 117157777.
  Prostaglandin E2 => Prostaglandin F2alpha. Prostaglandin F2alpha + NADP+ <=> Prostaglandin E2 + NADPH + H+ (R02581, EC 1.1.1.184, 1.1.1.189). Catalysed by carbonyl reductase 1: 117165055.
  Prostaglandin H2 <=> Prostaglandin D2 (R02266, EC 5.3.99.2). Catalysed by prostaglandin-H2 D-isomerase / glutathione transferase: 117157441, 117157447, 117159919, 117161775, 117161776, 117161841, 117162260, 117162408, synthase-like, 117162440, 117162585, 117162587, 117162588, 117162599, 117162602, 117162633, 117162650, 117162652, 117162654, 117162660, GstS4 (117162688), 117162764, 117162873, 117162961, 117162968, 117162989, 117162992, 117162993, 117162995, 117162998, 117163000, 117163007, 117163030, 117163887, 117164003, 117164024, 117164033, 117164039, 117164042, 117164313, 117164961, 117165218, 117165465, 117166496.
  15(S)-HPETE => (15S)-15-Hydroxy-5,8,11-cis-13-trans-eicosatetraenoate. 2 Glutathione + 15(S)-HPETE <=> Glutathione disulfide + (15S)-15-Hydroxy-5,8,11-cis-13-trans-eicosatetraenoate + H2O (R07035, EC 1.11.1.12). Catalysed by phospholipid-hydroperoxide glutathione peroxidase: 117156330.
  Leukotriene B4 => 12-Keto-leukotriene B4. Leukotriene B4 + NAD+ <=> 12-Keto-leukotriene B4 + H+ + NADH (R03863, EC 1.3.1.48). Catalysed by prostaglandin reductase 1: 117157777.
  Leukotriene B4 => 12-Keto-leukotriene B4. Leukotriene B4 + NADP+ <=> 12-Keto-leukotriene B4 + H+ + NADPH (R03864, EC 1.3.1.48). Catalysed by prostaglandin reductase 1: 117157777.
  Leukotriene C4 => Leukotriene D4. Leukotriene C4 + H2O <=> Leukotriene D4 + L-Glutamate (R09875, EC 3.4.19.14). Catalysed by gamma-glutamyltranspeptidase / glutathione hydrolase / leukotriene-C4 hydrolase: 117153177, 117165911.
  5(S)-HPETE => 5(S)-HETE. 2 Glutathione + 5(S)-HPETE <=> Glutathione disulfide + 5(S)-HETE + H2O (R07034, EC 1.11.1.12). Catalysed by phospholipid-hydroperoxide glutathione peroxidase: 117156330.
  12(S)-HPETE => 12(S)-HETE. 2 Glutathione + 12(S)-HPETE <=> Glutathione disulfide + 12(S)-HETE + H2O (R13043, EC 1.11.1.12). Catalysed by phospholipid-hydroperoxide glutathione peroxidase: 117156330.

Compounds on the reference map, across all species
Phosphatidylcholine; Arachidonate; Prostaglandin H2; Prostaglandin E2; Prostaglandin F2alpha; Prostaglandin D2; Leukotriene A4; Prostaglandin I2; Leukotriene B4; Leukotriene C4; Thromboxane A2; 20-Hydroxyleukotriene E4; 15-OxoETE; (5Z)-11alpha-Hydroxy-9,15-dioxoprostanoate; (5Z,13E)-11alpha-Hydroxy-9,15-dioxoprost-5,13-dienoate; (15S)-15-Hydroxy-5,8,11-cis-13-trans-eicosatetraenoate; (5Z,13E)-9alpha-Hydroxy-11,15-dioxoprosta-5,13-dienoate; 5(S)-HETE; 8(R)-HPETE; (5Z,13E)-6,9alpha-Epoxy-11alpha-hydroxy-15-oxoprosta-5,13-dienoate; 20-OH-Leukotriene B4; 5(S)-HPETE; 12-Keto-leukotriene B4; 20-COOH-Leukotriene B4; Leukotriene D4; Leukotriene E4; Prostaglandin A2; Prostaglandin B2; Prostaglandin C2; Prostaglandin G2; Prostaglandin J2; Delta-12-Prostaglandin J2; 11-epi-Prostaglandin F2alpha; 15-Keto-prostaglandin F2alpha; 6-Keto-prostaglandin F1alpha; 6-Keto-prostaglandin E1; Thromboxane B2; 11-Dehydro-thromboxane B2; 12(S)-HPETE; 15(S)-HPETE; Lipoxin A4; Lipoxin B4; Leukotriene F4; 9,11,15-Trihydroxy-prosta-5,13-dien-1-oic acid; 15-Deoxy-Delta12,14-PGJ2; 5-OxoETE; 20-HETE; 19(S)-HETE; 5,6-EET; 8,9-EET; 11,12-EET; 14,15-EET; 5,6-DHET; 8,9-DHET; 11,12-DHET; 14,15-DHET; 8(S)-HETE; 12(S)-HETE; 16(R)-HETE; 9(S)-HETE; 11(R)-HETE; 15H-11,12-EETA; 11,12,15-THETA; 2,3-Dinor-8-iso prostaglandin F2alpha; 2,3-Dinor-8-iso prostaglandin F1alpha; 12-OxoETE; Hepoxilin A3; Trioxilin A3; Hepoxilin B3; Trioxilin B3; 12(R)-HPETE; 11H-14,15-EETA; 11,14,15-THETA; 5,6-Epoxytetraene; 11(R)-HPETE; 9(S)-HPETE; 12(R)-HETE; 8(S)-HPETE; 8(R)-HETE
